Organism: Actinomadura geliboluensis. Proteins placed by automatic annotation (unreviewed entries).

Member: phosphoenolpyruvate carboxykinase (GTP) (EC 4.1.1.32). Genes: pckG (ETD96_14470, A0A5S4H2I8)
  oxaloacetate + GTP = phosphoenolpyruvate + GDP + CO2 [RHEA:10388]
Member: fructose-bisphosphatase (EC 3.1.3.11). Genes: glpX (ETD96_26335, A0A5S4GM67)
  beta-D-fructose 1,6-bisphosphate + H2O = beta-D-fructose 6-phosphate + phosphate [RHEA:11064]
Member: pyruvate, water dikinase (EC 2.7.9.2). Genes: ETD96_27370 (A0A5S4GKL7)
  pyruvate + ATP + H2O = phosphoenolpyruvate + AMP + phosphate + 2 H(+) [RHEA:11364]
Member: glucose-6-phosphate isomerase (EC 5.3.1.9). Genes: pgi (ETD96_14590, A0A5S4H2H1)
  alpha-D-glucose 6-phosphate = beta-D-fructose 6-phosphate [RHEA:11816]
Member: triose-phosphate isomerase (EC 5.3.1.1). Genes: tpiA (ETD96_30535, A0A5S4GGT0)
  D-glyceraldehyde 3-phosphate = dihydroxyacetone phosphate [RHEA:18585]
Member: pyruvate carboxylase (EC 6.4.1.1). Genes: ETD96_27765 (A0A5S4GJX4)
  hydrogencarbonate + pyruvate + ATP = oxaloacetate + ADP + phosphate + H(+) [RHEA:20844]

Pathway: gluconeogenesis (carbohydrate biosynthesis) in Actinomadura geliboluensis.
